Purine biosynthesis in Candidatus Thiodictyon syntrophicum Cad16T

Genome GCF_002813775.1 (Gammaproteobacteria); 15 of 20 orthologous groups present.

- PurF, Glutamine phosphoribosylpyrophosphate amidotransferase (COG0034; EC 2.4.2.14): THSYN_RS10985 (WP_100919181.1, 505 aa)
- PurD, Phosphoribosylamine-glycine ligase (COG0151; EC 6.3.4.13): THSYN_RS01705 (WP_100917614.1, 427 aa)
- PurN, Folate-dependent phosphoribosylglycinamide formyltransferase (COG0299; EC 2.1.2.2): THSYN_RS25980 (WP_100921679.1, 230 aa)
- PurT, Formate-dependent phosphoribosylglycinamide formyltransferase (COG0027; EC 2.1.2.-): THSYN_RS01730 (WP_100917619.1, 394 aa)
- PurL1, Phosphoribosylformylglycinamidine (FGAM) synthase, synthetase domain (COG0046; EC 6.3.5.3): THSYN_RS28385 (WP_100922089.1, 1300 aa)
- PurL2, Phosphoribosylformylglycinamidine (FGAM) synthase, glutamine amidotransferase domain (COG0047; EC 6.3.5.3): THSYN_RS28385 (WP_100922089.1, 1300 aa)
- PurM, Phosphoribosylaminoimidazole (AIR) synthetase (COG0150; EC 6.3.3.1): THSYN_RS25975 (WP_100921678.1, 356 aa)
- PurK, Phosphoribosylaminoimidazole carboxylase (NCAIR synthetase) (COG0026; EC 6.3.4.18): THSYN_RS20545 (WP_100920770.1, 384 aa)
- PurE, Phosphoribosylcarboxyaminoimidazole (NCAIR) mutase (COG0041; EC 5.4.99.18): THSYN_RS20540 (WP_100920769.1, 177 aa)
- PurC, Phosphoribosylaminoimidazole-succinocarboxamide (SAICAR) synthase (COG0152; EC 6.3.2.6): THSYN_RS12695 (WP_100919472.1, 294 aa)
- PurB, Adenylosuccinate lyase (COG0015; EC 4.3.2.2): THSYN_RS10535 (WP_100919100.1, 467 aa)
- PurH, Phosphoribosylaminoimidazolecarboxamide formyltransferase (AICAR transformylase) (COG0138; EC 2.1.2.3): THSYN_RS01695 (WP_100917612.1, 521 aa)
- PurA, Adenylosuccinate synthase (COG0104; EC 6.3.4.4): THSYN_RS16310 (WP_100920071.1, 434 aa)
- GuaA1, GMP synthase, glutamine amidotransferase domain (COG0518; EC 6.3.5.2): THSYN_RS20025 (WP_100920683.1, 230 aa), THSYN_RS23250 (WP_100921232.1, 528 aa)
- GuaA2, GMP synthase, PP-ATPase domain/subunit (COG0519; EC 6.3.5.2): THSYN_RS23250 (WP_100921232.1, 528 aa)
Not found in this genome: PurU (COG0788), PurS (COG1828), PurP (COG1759), PurO (COG3363), GuaB (COG0516)
